Methionine Metabolism in Gilliamella apicola wkB1
Subsystem of EMBL GEMs Gilliamella apicola wkB1, a genome-scale metabolic model of Gilliamella apicola wkB1. It holds 18 reactions and 11 genes.
The model file names no subsystems; reactions are grouped by the subsystem or pathway that their identifiers have in BiGG, VMH, KEGG or MetaCyc, so a group may be only a fragment of its pathway.

reaction | equation | compartment | EC | gene rule | PMID
HSERTA: Homoserine O trans acetylase | Acetyl-CoA + L-Homoserine <=> CoA + O Acetyl L homoserine | cytosol | 2.3.1.31 | - | -
AHSERL2: O acetylhomoserine  thiol  lyase | Hydrogen sulfide + O Acetyl L homoserine => Acetate + H+ + L-Homocysteine | cytosol | 2.5.1.49 | GAPWK_RS01075 | -
HCYSMT: Homocysteine S-methyltransferase | S-Adenosyl-L-methionine + L-Homocysteine => S-Adenosyl-L-homocysteine + H+ + L-Methionine | cytosol | 2.1.1.10 | mmuM | -
AHCYSNS: S-adenosylhomocysteine nucleosidase | S-Adenosyl-L-homocysteine + H2O => Adenine + S-Ribosyl-L-homocysteine | cytosol | 3.2.2.9 | WP_025315004.1 or GAPWK_RS07430 | -
RHCCE: S-ribosylhomocysteine cleavage enzyme | S-Ribosyl-L-homocysteine => 4,5-dihydroxy-2,3-pentanedione + L-Homocysteine | cytosol | 4.4.1.21 | luxS | -
DHPTDCs: 4,5-dihydroxy-2,3-pentanedione cyclization (spontaneous) | 4,5-dihydroxy-2,3-pentanedione => H2O + 4-hydroxy-5-methyl-3(2H)-furanone | cytosol | - | none (spontaneous) | -
HCYSMT2: Homocysteine Methyltransferase | L-Homocysteine + S-Methyl-L-methionine => H+ + 2 L-Methionine | cytosol | 2.1.1.10 | mmuM | -
METAT: Methionine adenosyltransferase | ATP + H2O + L-Methionine => S-Adenosyl-L-methionine + Phosphate + Diphosphate | cytosol | 2.5.1.6 | metK | -
CYTOM: Cytosine 5 methyltransferase | S-Adenosyl-L-methionine + Cytosine <=> S-Adenosyl-L-homocysteine + H+ + 5-Methylcytosine | cytosol | 2.1.1.37 | - | -
METOX1s: Methionine oxidation (spontaneous) | Hydrogen peroxide + L-Methionine => H2O + L-Methionine Sulfoxide | cytosol | - | none (spontaneous) | -
METSOXR1: L-methionine-S-oxide reductase | L-Methionine Sulfoxide + Reduced thioredoxin => H2O + L-Methionine + Oxidized thioredoxin | cytosol | 1.8.4.14 | msrB | -
METOX2s: Methionine oxidation 2 (spontaneous) | Hydrogen peroxide + L-Methionine => H2O + L-methionine-R-sulfoxide | cytosol | - | none (spontaneous) | -
METSOXR2: L-methionine-R-sulfoxide reductase | L-methionine-R-sulfoxide + Reduced thioredoxin => H2O + L-Methionine + Oxidized thioredoxin | cytosol | 1.8.4.14 | msrB | -
METS: Methionine synthase | 5-Methyltetrahydrofolate + L-Homocysteine => H+ + L-Methionine + 5,6,7,8-Tetrahydrofolate | cytosol | 2.1.1.13 | metE | -
METS_1: METS | 5-Methyltetrahydrofolate + L-Homocysteine => L-Methionine + 5,6,7,8-Tetrahydrofolate | cytosol | 2.1.1.13 | metE | -
HSST: Homoserine O-succinyltransferase | L-Homoserine + Succinyl-CoA => CoA + O-Succinyl-L-homoserine | cytosol | 2.3.1.46 | metA | -
SHSL1: O-succinylhomoserine lyase (L-cysteine) | L-Cysteine + O-Succinyl-L-homoserine => L-Cystathionine + H+ + Succinate | cytosol | 2.5.1.48 | metB | -
CYSTL: Cystathionine b-lyase | L-Cystathionine + H2O => L-Homocysteine + Ammonium + Pyruvate | cytosol | 4.4.1.8 | metC | -

Genes: WP_025315004.1, GAPWK_RS07430, GAPWK_RS01075, metC, mmuM, metA, metK, metE, msrB, luxS, metB